Organism: Symbiodinium pilosum. Proteins placed by automatic annotation (unreviewed entries).

Sub-pathway: betaine aldehyde from choline (monooxygenase route)
Step 1 of 1: choline monooxygenase (EC 1.14.15.7). Genes: menB (SPIL2461_LOCUS43, A0A812IMF6), yeaW (SPIL2461_LOCUS4827, A0A812M252)
  choline + 2 reduced [2Fe-2S]-[ferredoxin] + O2 + 2 H(+) = betaine aldehyde hydrate + 2 oxidized [2Fe-2S]-[ferredoxin] + H2O [RHEA:17769]

Pathway: betaine biosynthesis via choline pathway (amine and polyamine biosynthesis) in Symbiodinium pilosum.
